Phosphatidylethanolamine biosynthesis in Nocardia neocaledoniensis

Class: Phospholipid metabolism. Proteins placed by automatic annotation (unreviewed entries).

Sub-pathway: phosphatidylethanolamine from CDP-diacylglycerol
Step 2 of 2: phosphatidylserine decarboxylase (EC 4.1.1.65). Genes: psd (DFR69_107103, A0A317NDM2)
  a 1,2-diacyl-sn-glycero-3-phospho-L-serine + H(+) = a 1,2-diacyl-sn-glycero-3-phosphoethanolamine + CO2 [RHEA:20828]
